MapMan bin: Phytohormone action > auxin > perception and signal transduction > substrate adaptor of SCF ubiquitin ligase (TIR1/AFB)
Species: Oryza sativa Kitaake
Database: MapMan bin assignment (PLAZA 5.0)
Identifier: 11.2.2.1
Parent bin: Phytohormone action > auxin > perception and signal transduction

Genes assigned to this bin (5):
- OsKitaake02g340900
- OsKitaake03g068200
- OsKitaake04g110500
- OsKitaake05g037900
- OsKitaake11g145300
